Complex: Predicted complex CAMK2A-PMFBP1-SNRK
Organism: Homo sapiens
Complex Portal accession: CPX-22978

Components:
1. PMFBP1 (Polyamine-modulated factor 1-binding protein 1, UniProt Q8TBY8)
2. SNRK (SNF-related serine/threonine-protein kinase, UniProt Q9NRH2)
3. CAMK2A (Calcium/calmodulin-dependent protein kinase type II subunit alpha, UniProt Q9UQM7)

hu.MAP: huMAP3_12784.1
Evidence: machine learning method evidence used in automatic assertion (ECO:0008004)